L-alanine degradation II (to D-lactate)

Organism: Elaeis guineensis
Source: OilpalmCyc enzyme list, placed on PMN pathways by enzyme name (computationally predicted pathway/genome database)

Identifier: ALACAT2-PWY
Pathway class: L-alanine Degradation
Evidence in the reference record: computational

Summary (from the reference record of this pathway):
Summary from MetaCyc: Some anaerobic bacteria can ferment amino acids. [Clostridium] propionicum can ferment L-alanine as shown in this pathway and the associated pathway link. The amino group of L-alanine is transferred to 2-oxoglutarate, resulting in the formation of pyruvate and L-glutamate. 2-oxoglutarate is regenerated by NAD-dependent glutamate dehydrogenase, producing ammonia. pyruvate is reduced to (R)-lactate ((R)-lactate), which is subsequently reduced to propanoate. Pyruvate can also be oxidized to acetate and CO2 [PMID 6586495, 12603323, 11784332]. For information about the full pathway, see L-alanine fermentation to propanoate and acetate.

Reactions in order:
1. L-alanine + 2-oxoglutarate <=> pyruvate + L-glutamate (EC 2.6.1.2; ALANINE-AMINOTRANSFERASE-RXN)
   no enzyme is linked to this step in the database
2. L-glutamate + H2O + NAD+ => 2-oxoglutarate + ammonium + NADH + H+ (EC 1.4.1.2; GLUTAMATE-DEHYDROGENASE-RXN)
   enzyme: NAD-dependent glutamate dehydrogenase, encoded by p5.00_sc00369_p0002, p5.00_sc00751_p0003
3. pyruvate + NADH + H+ <=> (R)-lactate + NAD+ (EC 1.1.1.28; DLACTDEHYDROGNAD-RXN)
   no enzyme is linked to this step in the database
   follows step 1

Genes (2): p5.00_sc00369_p0002, p5.00_sc00751_p0003
